Organism: Aurantimonas endophytica. Proteins placed by automatic annotation (unreviewed entries).

Other members. Genes: GGR03_001743 (A0A7W6HCX5)

Pathway: purine nucleoside salvage (purine metabolism) in Aurantimonas endophytica.
